Pathway: Naphthalene degradation - Streptomyces genisteinicus
KEGG pathway sgj00626
Organism: Streptomyces genisteinicus (Prokaryotes > Bacteria > Actinomycetota > Streptomyces)
The steps and any description are KEGG's general ones. This genome's genes are matched to them by orthology.
Class: Metabolism > Xenobiotics biodegradation and metabolism

## Reactions
* 1-Hydroxymethylnaphthalene => 1-Naphthaldehyde. 1-Hydroxymethylnaphthalene + NAD+ <=> 1-Naphthaldehyde + NADH + H+ (R06917, EC 1.1.1.1). Catalysed by S-(hydroxymethyl)glutathione dehydrogenase / alcohol dehydrogenase: IAG43_05990; alcohol dehydrogenase, propanol-preferring: IAG43_31670.
* (2-Naphthyl)methanol => 2-Naphthaldehyde. (2-Naphthyl)methanol + NAD+ <=> 2-Naphthaldehyde + NADH + H+ (R06927, EC 1.1.1.1). Catalysed by S-(hydroxymethyl)glutathione dehydrogenase / alcohol dehydrogenase: IAG43_05990; alcohol dehydrogenase, propanol-preferring: IAG43_31670.
